tRNA modification in Caldalkalibacillus thermarum TA2.A1

Genome GCF_019856495.1 (Bacilli); 38 of 67 orthologous groups present.

- DusA, tRNA-dihydrouridine synthase (COG0042; EC 1.3.1.91): HUR95_RS02945 (WP_245001180.1, 332 aa)
  (1) 5,6-dihydrouridine(20) in tRNA + NADP(+) = uridine(20) in tRNA + NADPH + H(+). (2) 5,6-dihydrouridine(20) in tRNA + NAD(+) = uridine(20) in tRNA + NADH + H(+)
- MiaA, tRNA A37 N6-isopentenylltransferase MiaA (COG0324; EC 2.5.1.75): HUR95_RS11395 (WP_007505941.1, 313 aa)
  adenosine(37) in tRNA + dimethylallyl diphosphate = N(6)-dimethylallyladenosine(37) in tRNA + diphosphate
- MiaB, tRNA A37 methylthiotransferase MiaB (COG0621; EC 2.8.4.3): HUR95_RS11430 (WP_007505948.1, 509 aa), HUR95_RS14235 (WP_007504970.1, 444 aa)
  N(6)-dimethylallyladenosine(37) in tRNA + (sulfur carrier)-SH + AH2 + 2 S-adenosyl-L-methionine = 2-methylsulfanyl-N(6)-dimethylallyladenosine(37) in tRNA + (sulfur carrier)-H + 5'-deoxyadenosine + L-methionine + A + S-adenosyl-L-homocysteine + 2 H(+)
- TsaB, tRNA A37 threonylcarbamoyladenosine modification protein TsaB (COG1214): HUR95_RS04230 (WP_007504446.1, 234 aa)
- TsaC, tRNA A37 threonylcarbamoyladenosine synthetase subunit TsaC/SUA5/YrdC (COG0009; EC 2.7.7.87): HUR95_RS01815 (WP_222822878.1, 378 aa)
  L-threonine + hydrogencarbonate + ATP = L-threonylcarbamoyladenylate + diphosphate + H2O
- TsaD, tRNA A37 threonylcarbamoyltransferase TsaD (COG0533; EC 2.3.1.234): HUR95_RS04240 (WP_007504449.1, 353 aa), HUR95_RS09625 (WP_222822518.1, 326 aa)
  L-threonylcarbamoyladenylate + adenosine(37) in tRNA = N(6)-L-threonylcarbamoyladenosine(37) in tRNA + AMP + H(+)
- TsaE, tRNA A37 threonylcarbamoyladenosine biosynthesis protein TsaE (COG0802): HUR95_RS04225 (WP_007504445.1, 154 aa)
- TrmB, tRNA G46 N7-methylase TrmB (COG0220; EC 2.1.1.33): HUR95_RS08905 (WP_007503562.1, 220 aa)
  guanosine(46) in tRNA + S-adenosyl-L-methionine = N(7)-methylguanosine(46) in tRNA + S-adenosyl-L-homocysteine
- TrmD, tRNA G37 N-methylase TrmD (COG0336; EC 2.1.1.228): HUR95_RS10610 (WP_007505023.1, 259 aa)
  guanosine(37) in tRNA + S-adenosyl-L-methionine = N(1)-methylguanosine(37) in tRNA + S-adenosyl-L-homocysteine + H(+)
- MnmA, tRNA U34 2-thiouridine synthase MnmA/TrmU, contains the PP-loop ATPase domain (COG0482; EC 2.8.1.13): HUR95_RS14630 (WP_042684541.1, 375 aa)
  S-sulfanyl-L-cysteinyl-[protein] + uridine(34) in tRNA + AH2 + ATP = 2-thiouridine(34) in tRNA + L-cysteinyl-[protein] + A + AMP + diphosphate + H(+)
- MnmE, tRNA U34 5-carboxymethylaminomethyl modifying GTPase MnmE/TrmE (COG0486): HUR95_RS02460 (WP_007503318.1, 458 aa)
- MnmG, tRNA U34 5-carboxymethylaminomethyl modifying enzyme MnmG/GidA (COG0445): HUR95_RS02455 (WP_007503320.1, 629 aa)
- PcnB, tRNA nucleotidyltransferase/poly(A) polymerase (COG0617; EC 2.7.7.72): HUR95_RS10115 (WP_245001233.1, 402 aa)
  a tRNA precursor + 2 CTP + ATP = a tRNA with a 3' CCA end + 3 diphosphate
- QueA, S-adenosylmethionine:tRNA-ribosyltransferase-isomerase (queuine synthetase) (COG0809; EC 2.4.99.17): HUR95_RS14755 (WP_222822686.1, 342 aa)
  7-aminomethyl-7-carbaguanosine(34) in tRNA + S-adenosyl-L-methionine = epoxyqueuosine(34) in tRNA + adenine + L-methionine + 2 H(+)
- QueC, 7-cyano-7-deazaguanine synthase (queuosine biosynthesis) (COG0603; EC 6.3.4.20): HUR95_RS08935 (WP_007503550.1, 228 aa)
  7-carboxy-7-carbaguanine + NH4(+) + 2 ATP = 7-cyano-7-carbaguanine + 2 AMP + 2 diphosphate + 2 H(+)
- QueD, 6-pyruvoyl-tetrahydropterin synthase (COG0720; EC 4.1.2.50): HUR95_RS13395 (WP_007506208.1, 126 aa)
  7,8-dihydroneopterin 3'-triphosphate + H2O = 6-carboxy-5,6,7,8-tetrahydropterin + triphosphate + acetaldehyde + 2 H(+)
- QueE, 7-carboxy-7-deazaguanine synthase NrdG/QueE (COG0602; EC:4.3.99.3): HUR95_RS08930 (WP_042684512.1, 231 aa)
  6-carboxy-5,6,7,8-tetrahydropterin + H(+) = 7-carboxy-7-carbaguanine + NH4(+)
- QueFC, NADPH-dependent 7-cyano-7-deazaguanine reductase QueF, C-terminal domain (COG0780; EC 1.7.1.13): HUR95_RS09240 (WP_007502754.1, 146 aa)
  7-aminomethyl-7-carbaguanine + 2 NADP(+) = 7-cyano-7-carbaguanine + 2 NADPH + 3 H(+)
- QueG, Epoxyqueuosine reductase QueG (queuosine biosynthesis) (COG1600; EC 1.17.99.6): HUR95_RS05255 (WP_042684379.1, 385 aa)
  epoxyqueuosine(34) in tRNA + AH2 = queuosine(34) in tRNA + A + H2O
- Gcd14, tRNA A58 N-methylase Trm61 (COG2519; EC 2.1.1.220): HUR95_RS08825 (WP_007503424.1, 190 aa)
  adenosine(58) in tRNA + S-adenosyl-L-methionine = N(1)-methyladenosine(58) in tRNA + S-adenosyl-L-homocysteine + H(+)
- SpoU, tRNA G18 (ribose-2'-O)-methylase SpoU (COG0566; EC 2.1.1.34): HUR95_RS03105 (WP_007502783.1, 247 aa), HUR95_RS04480 (WP_007506661.1, 256 aa), HUR95_RS07055 (WP_007505322.1, 271 aa)
  guanosine(18) in tRNA + S-adenosyl-L-methionine = 2'-O-methylguanosine(18) in tRNA + S-adenosyl-L-homocysteine + H(+)
- TadA, tRNA(Arg) A34 adenosine deaminase TadA (COG0590; EC 3.5.4.33): HUR95_RS02620 (WP_007506011.1, 163 aa)
  adenosine(34) in tRNA + H2O + H(+) = inosine(34) in tRNA + NH4(+)
- RluF, tRNA(Tyr)-35 pseudouridylate synthase RluF (COG1187): HUR95_RS08860 (WP_007503412.1, 235 aa), HUR95_RS12635 (WP_007504136.1, 239 aa)
- Tgt, Queuine/archaeosine tRNA-ribosyltransferase (COG0343; EC 2.4.2.29): HUR95_RS14750 (WP_007506356.1, 378 aa)
  7-aminomethyl-7-carbaguanine + guanosine(34) in tRNA = 7-aminomethyl-7-carbaguanosine(34) in tRNA + guanine
- TilS, tRNA(Ile)-lysidine synthase TilS/MesJ or tRNA-C32 2-thiocytidine synthase TtcA (COG0037; EC 6.3.4.19;EC 2.8.1.-): HUR95_RS02870 (WP_007506063.1, 490 aa)
  cytidine(34) in tRNA(Ile2) + L-lysine + ATP = lysidine(34) in tRNA(Ile2) + AMP + diphosphate + H(+)
- TmcAL, tRNA(Met) C34-N4-acetylcytidine synthase TmcAL (COG1323; EC 6.3.4.-): HUR95_RS12570 (WP_007504154.1, 421 aa)
- Trm4, tRNA-C34 or C48 C5-methylase Trm4/Trm9 (COG0144; EC:2.1.1.229;EC 2.1.1.-): HUR95_RS08855 (WP_007503413.1, 465 aa), HUR95_RS10475 (WP_007505058.1, 429 aa)
  5-(carboxymethyl)uridine(34) in tRNA + S-adenosyl-L-methionine = 5-(2-methoxy-2-oxoethyl)uridine(34) in tRNA + S-adenosyl-L-homocysteine
- TrmA, tRNA/tmRNA/rRNA uracil-C5-methylase, TrmA/RlmC/RlmD family (COG2265; EC 2.1.1.35;EC 2.1.1.189;EC 2.1.1.190): HUR95_RS04780 (WP_007502892.1, 466 aa), HUR95_RS04860 (WP_007503703.1, 453 aa)
  uridine(54) in tRNA + S-adenosyl-L-methionine = 5-methyluridine(54) in tRNA + S-adenosyl-L-homocysteine + H(+); uridine(747) in 23S rRNA + S-adenosyl-L-methionine = 5-methyluridine(747) in 23S rRNA + S-adenosyl-L-homocysteine + H(+); uridine(1939) in 23S rRNA + S-adenosyl-L-methionine = 5-methyluridine(1939) in 23S rRNA + S-adenosyl-L-homocysteine + H(+)
- TrmFO, Folate-dependent tRNA-U54 methylase TrmFO/GidA (COG1206; EC 2.1.1.74): HUR95_RS11905 (WP_222822600.1, 437 aa)
  (1) uridine(54) in tRNA + (6R)-5,10-methylene-5,6,7,8-tetrahydrofolate + NADH + H(+) = 5-methyluridine(54) in tRNA + (6S)-5,6,7,8-tetrahydrofolate + NAD(+). (2) uridine(54) in tRNA + (6R)-5,10-methylene-5,6,7,8-tetrahydrofolate + NADPH + H(+) = 5-methyluridine(54) in tRNA + (6S)-5,6,7,8-tetrahydrofolate + NADP(+)
- Dcm, tRNA-C38 C5-methylase DNMT2/TRDMT1 (COG0270; EC 2.1.1.204): HUR95_RS00780 (WP_042685871.1, 277 aa), HUR95_RS15930 (WP_083813834.1, 393 aa)
  cytidine(38) in tRNA + S-adenosyl-L-methionine = 5-methylcytidine(38) in tRNA + S-adenosyl-L-homocysteine + H(+)
- CmoM, tRNA-U34 5-carboxymethoxyuridine methylase CmoM (COG2227; EC:2.1.1.-): HUR95_RS03120 (WP_042684053.1, 220 aa), HUR95_RS10235 (WP_222822544.1, 195 aa)
- TapT, tRNA-U47 aminocarboxypropyltransferase TapT (COG1187; EC:2.5.1.25): HUR95_RS08860 (WP_007503412.1, 235 aa), HUR95_RS12635 (WP_007504136.1, 239 aa)
  a uridine in tRNA + S-adenosyl-L-methionine = a 3-[(3S)-3-amino-3-carboxypropyl]uridine in tRNA + S-methyl-5'-thioadenosine + H(+)
- TrmK, tRNA-A22 N1-methylase (COG2384; EC 2.1.1.217): HUR95_RS14035 (WP_007503739.1, 240 aa)
  adenosine(22) in tRNA + S-adenosyl-L-methionine = N(1)-methyladenosine(22) in tRNA + S-adenosyl-L-homocysteine + H(+)
- TrmL, tRNA(Leu) C34 or U34 (ribose-2'-O)-methylase TrmL, contains SPOUT domain (COG0219; EC 2.1.1.207): HUR95_RS05700 (WP_007504731.1, 155 aa)
  (1) cytidine(34) in tRNA + S-adenosyl-L-methionine = 2'-O-methylcytidine(34) in tRNA + S-adenosyl-L-homocysteine + H(+). (2) 5-carboxymethylaminomethyluridine(34) in tRNA(Leu) + S-adenosyl-L-methionine = 5-carboxymethylaminomethyl-2'-O-methyluridine(34) in tRNA(Leu) + S-adenosyl-L-homocysteine + H(+)
- TrmN6, tRNA1(Val) A37 N6-methylase TrmN6 (COG4123; EC 2.1.1.223): HUR95_RS02700 (WP_007506027.1, 249 aa)
  adenosine(37) in tRNA1(Val) + S-adenosyl-L-methionine = N(6)-methyladenosine(37) in tRNA1(Val) + S-adenosyl-L-homocysteine + H(+)
- TrmR, tRNA 5-hydroxyU34 O-methylase TrmR/YrrM (COG4122; EC 2.1.1.-): HUR95_RS08490 (WP_007504280.1, 209 aa), HUR95_RS14580 (WP_007503583.1, 218 aa)
- TruA, tRNA-U38,U39,U40 pseudouridine synthase TruA (COG0101; EC 5.4.99.12): HUR95_RS03390 (WP_007505894.1, 287 aa)
  uridine(38/39/40) in tRNA = pseudouridine(38/39/40) in tRNA
- TruB, tRNA-U55 pseudouridine synthase TruB (COG0130; EC 5.4.99.25): HUR95_RS11630 (WP_007505988.1, 300 aa)
  uridine(55) in tRNA = pseudouridine(55) in tRNA
Not found in this genome: MiaE (COG4445), TcdA (COG1179), Bud32 (COG3642), Pcc1 (COG2892), Trm11 (COG1041), MnmC (COG4121), CCA1 (COG1746), Cgi121 (COG1617), Pus10 (COG1258), SEN2 (COG1676), SelU (COG2603), Tan1 (COG1818), Thg1 (COG4021), TiaS (COG1571), TmcA (COG1444), Trl1 (COG5324), Trm5 (COG2520), Trm7 (COG0293), TrmJ (COG0565), CmoB (COG0500), TrmO (COG1720), TrmY (COG1901), Trm1 (COG1867), Trm10 (COG2419), Trm14 (COG0116), TruD (COG0585), Tyw1 (COG0731), Tyw3 (COG1590),  (COG2117)
